Organism: Nitrobacter vulgaris. Proteins placed by automatic annotation (unreviewed entries).

Sub-pathway: D-glyceraldehyde 3-phosphate and glycerone phosphate from D-glucose
Step 2 of 4: glucose-6-phosphate isomerase (EC 5.3.1.9). Genes: tal (B2M20_14125, A0A1V4HWK1)
  alpha-D-glucose 6-phosphate = beta-D-fructose 6-phosphate [RHEA:11816]
Step 4 of 4: fructose-bisphosphate aldolase (EC 4.1.2.13). Genes: B2M20_17175 (A0A1V4HUI1), B2M20_15900 (A0A1V4HV37)
  beta-D-fructose 1,6-bisphosphate = D-glyceraldehyde 3-phosphate + dihydroxyacetone phosphate [RHEA:14729]

Sub-pathway: D-glyceraldehyde 3-phosphate from glycerone phosphate
Step 1 of 1: triose-phosphate isomerase (EC 5.3.1.1). Genes: tpiA (B2M20_10645, A0A1V4HZG2)
  D-glyceraldehyde 3-phosphate = dihydroxyacetone phosphate [RHEA:18585]

Sub-pathway: pyruvate from D-glyceraldehyde 3-phosphate
Step 2 of 5: phosphoglycerate kinase (EC 2.7.2.3). Genes: pgk (B2M20_15895, A0A1V4HVY2)
  (2R)-3-phosphoglycerate + ATP = (2R)-3-phospho-glyceroyl phosphate + ADP [RHEA:14801]
Step 3 of 5: phosphoglycerate mutase (2,3-diphosphoglycerate-dependent) (EC 5.4.2.11); phosphoglycerate mutase (2,3-diphosphoglycerate-independent) (EC 5.4.2.12). Genes: gpmA (B2M20_00830, A0A1V4I414)
  (2R)-2-phosphoglycerate = (2R)-3-phosphoglycerate [RHEA:15901]
Step 4 of 5: phosphopyruvate hydratase (EC 4.2.1.11). Genes: eno (B2M20_10610, A0A1V4HYB8)
  (2R)-2-phosphoglycerate = phosphoenolpyruvate + H2O [RHEA:10164]
Step 5 of 5: pyruvate kinase (EC 2.7.1.40). Genes: B2M20_05405 (A0A1V4I0W0)
  pyruvate + ATP = phosphoenolpyruvate + ADP + H(+) [RHEA:18157]

Not placed at a step:
Other members. Genes: B2M20_12975 (A0A1V4HW76)

Pathway: glycolysis (carbohydrate degradation) in Nitrobacter vulgaris.
